EMBL GEMs Nocardia donostiensis W9944: Murein Biosynthesis
Organism: Nocardia donostiensis W9944
3 reactions and 4 genes.
The model file names no subsystems; reactions are grouped by the subsystem or pathway that their identifiers have in BiGG, VMH, KEGG or MetaCyc, so a group may be only a fragment of its pathway.

- 2 Undecaprenyl-diphospho-N-acetylmuramoyl-(N-acetylglucosamine)-L-ala-D-glu-meso-2,6-diaminopimeloyl-D-ala-D-ala [cytosol] => 2 H+ [cytosol] + 2 Undecaprenyl diphosphate [cytosol] + Two linked disacharide pentapeptide murein units (uncrosslinked, middle of chain) [periplasm]. Murein polymerizing transglycosylase, encoded by WP_077121959.1 or (WP_081512215.1 and WP_081514563.1).
- H2O + Two linked disacharide pentapeptide murein units (uncrosslinked, middle of chain) => D-Alanine + Two linked disacharide pentapeptide and tetrapeptide murein units (uncrosslinked, middle of chain) in the periplasm. Murein D,D-carboxypeptidase (murein5p5p) (periplasm) (EC 3.4.16.4), encoded by WP_081514511.1.
- H2O + Two linked disacharide pentapeptide and tetrapeptide murein units (uncrosslinked, middle of chain) => D-Alanine + Two linked disacharide tetrapeptide murein units (uncrosslinked, middle of chain) in the periplasm. Murein D,D-carboxypeptidase (murein5p4p) (periplasm) (EC 3.4.16.4), encoded by WP_081514511.1.